# Cellular respiration > pyruvate oxidation > mitochondrial pyruvate dehydrogenase complex > component E1 heterodimer > subunit beta

Organism: Amborella trichopoda
Source: MapMan bin assignment (PLAZA 5.0)

Genes assigned to this bin (1):
- ATR0582G192

Identifier: 2.2.1.1.2
Parent bin: Cellular respiration > pyruvate oxidation > mitochondrial pyruvate dehydrogenase complex > component E1 heterodimer
